Riboflavin biosynthesis in Acanthamoeba castellanii str. Neff

Class: Cofactor biosynthesis. Proteins placed by automatic annotation (unreviewed entries).

Sub-pathway: riboflavin from 2-hydroxy-3-oxobutyl phosphate and 5-amino-6-(D-ribitylamino)uracil
Step 1 of 2: 6,7-dimethyl-8-ribityllumazine synthase (EC 2.5.1.78). Genes: ACA1_193330 (L8GN89)
  (2S)-2-hydroxy-3-oxobutyl phosphate + 5-amino-6-(D-ribitylamino)uracil = 6,7-dimethyl-8-(1-D-ribityl)lumazine + phosphate + 2 H2O + H(+) [RHEA:26152]
Step 1 of 2: 6,7-dimethyl-8-ribityllumazine synthase (EC 2.5.1.78); GTP cyclohydrolase II (EC 3.5.4.25). Genes: ACA1_371310 (L8H1N9)
  (2S)-2-hydroxy-3-oxobutyl phosphate + 5-amino-6-(D-ribitylamino)uracil = 6,7-dimethyl-8-(1-D-ribityl)lumazine + phosphate + 2 H2O + H(+) [RHEA:26152]
  GTP + 4 H2O = 2,5-diamino-6-hydroxy-4-(5-phosphoribosylamino)-pyrimidine + formate + 2 phosphate + 3 H(+) [RHEA:23704]

Not placed at a step:
Other members. Genes: ACA1_371330 (L8GZC0)
